# Lysine degradation - Atopobium sp. oral taxon 416
KEGG pathway atb00310
Organism: Atopobium sp. oral taxon 416 (Prokaryotes > Bacteria > Actinomycetota > Atopobium)
Derived from the reference map by orthology, which does not show that the pathway is active here.
Class: Metabolism > Amino acid metabolism

Reactions:
Enzyme N6-(dihydrolipoyl)lysine => Enzyme N6-(lipoyl)lysine. Enzyme N6-(dihydrolipoyl)lysine + NAD+ <=> Enzyme N6-(lipoyl)lysine + NADH + H+ (R07618, EC 1.8.1.4). Catalysed by dihydrolipoyl dehydrogenase: lpdA (J4859_09280).
(S)-5-Amino-3-oxohexanoic acid => Acetoacetate + L-3-Aminobutyryl-CoA. (S)-5-Amino-3-oxohexanoic acid + Acetyl-CoA <=> L-3-Aminobutyryl-CoA + Acetoacetate (R10564, EC 2.3.1.247). Catalysed by 3-keto-5-aminohexanoate cleavage enzyme: J4859_07140.
4-Trimethylammoniobutanal => 4-Trimethylammoniobutanoate. 4-Trimethylammoniobutanal + NAD+ + H2O <=> 4-Trimethylammoniobutanoate + NADH + H+ (R03283, EC 1.2.1.3). Catalysed by aldehyde dehydrogenase (NAD+): J4859_04185.
